Pathway: RNA degradation - Pseudonaja textilis (eastern brown snake)
KEGG pathway ptex03018
Organism: Pseudonaja textilis (eastern brown snake) (Eukaryotes > Animals > Reptiles > Squamata)
Derived from the reference map by orthology, which does not show that the pathway is active here.
Class: Genetic Information Processing > Folding, sorting and degradation

[Interactions and regulation (reference wiring, genes placed by orthology)]
* PAN2 binds PAN3.
* PABPC1L/PABPC4/PABPC1 binds TOB2 group (TOB2, BTG1, TOB1, BTG4, BTG2, 113448167 [TOB], 113453148 [TOB]).
* PABPC1L/PABPC4/PABPC1 activates PAN3 by binding.
* PABPC1L/PABPC4/PABPC1 activates CNOT8/CNOT7.

[Genes]
* PFKL (113436780): ATP-dependent 6-phosphofructokinase, liver type [K00850; EC 2.7.1.11]
* PFKP (113442422): ATP-dependent 6-phosphofructokinase, platelet type isoform X1 [K00850; EC 2.7.1.11]
* PFKM (113444821): ATP-dependent 6-phosphofructokinase, muscle type [K00850; EC 2.7.1.11]
* PNPT1 (113433437): polyribonucleotide nucleotidyltransferase 1, mitochondrial isoform X1 [K00962; EC 2.7.7.8]
* PARN (113438881): poly(A)-specific ribonuclease [K01148; EC 3.1.13.4]
* PNLDC1 (113439397): poly(A)-specific ribonuclease [K01148; EC 3.1.13.4]
* ENO2 (113444548): enolase 1/2/3 [K01689; EC 4.2.1.11]
* ENO1 (113446206): enolase 1/2/3 [K01689; EC 4.2.1.11]
* TENT4A (113436538): non-canonical poly(A) RNA polymerase PAPD7 isoform X1 [K03514; EC 2.7.7.19]
* TENT4B (113444970): non-canonical poly(A) RNA polymerase PAPD5 [K03514; EC 2.7.7.19]
* EXOSC9 (113434694): exosome complex component RRP45 [K03678]
* EXOSC2 (113444037): exosome complex component RRP4 [K03679]
* HSPA9 (113442629): molecular chaperone DnaK [K04043]
* HSPD1 (113433977): chaperonin GroEL [K04077; EC 5.6.1.7]
* EXOSC1 (113436681): exosome complex component CSL4 [K07573]
* CNOT4 (113434601): CCR4-NOT transcription complex subunit 4 [K10643; EC 2.3.2.27]
* EXOSC4 (113450622): exosome complex component RRP41 [K11600]
* PAN2 (113447312): PAB-dependent poly(A)-specific ribonuclease subunit 2 [K12571; EC 3.1.13.4]
* PAN3 (113441702): PAB-dependent poly(A)-specific ribonuclease subunit 3 [K12572]
* CNOT3 (113443523): CCR4-NOT transcription complex subunit 3 [K12580]
* 113451914: CCR4-NOT transcription complex subunit 3 [K12580]
* CNOT8 (113433838): CCR4-NOT transcription complex subunit 7/8 [K12581]
* CNOT7 (113434666): CCR4-NOT transcription complex subunit 7/8 [K12581]
* DCPS (113441918): m7GpppX diphosphatase [K12584; EC 3.6.1.59]
* DIS3 (113439443): exosome complex exonuclease DIS3/RRP44 [K12585; EC 3.1.13.-]
* EXOSC8 (113444438): exosome complex component RRP43 [K12586]
* EXOSC7 (113447561): exosome complex component RRP42 [K12589]
* EXOSC5 (113446019): exosome complex component RRP46 [K12590]
* EXOSC10 (113446274): exosome complex exonuclease RRP6 [K12591; EC 3.1.13.-]
* C1D (113444201): exosome complex protein LRP1 [K12592]
* MPHOSPH6 (113445042): M-phase phosphoprotein 6, animal type [K12593]
* ZCCHC7 (113444067): zinc finger CCHC domain-containing protein 7 [K12597]
* MTREX (113446841): exosome RNA helicase MTR4 isoform X1 [K12598; EC 5.6.2.6]
* SKIC2 (113449076): antiviral helicase SKI2 [K12599; EC 5.6.2.6]
* SKIC3 (113448438): superkiller protein 3 [K12600]
* SKIC8 (113442324): WD repeat-containing protein 61 [K12602]
* CNOT6 (113433786): CCR4-NOT transcription complex subunit 6 [K12603; EC 3.1.13.4]
* CNOT6L (113447115): CCR4-NOT transcription complex subunit 6 [K12603; EC 3.1.13.4]
* CNOT1 (113445263): CCR4-NOT transcription complex subunit 1 [K12604]
* CNOT2 (113435605): CCR4-NOT transcription complex subunit 2 [K12605]
* CNOT9 (113441216): CCR4-NOT transcription complex subunit 9 [K12606]
* CNOT10 (113447517): CCR4-NOT transcription complex subunit 10 [K12607]
* DCP1A (113452425): mRNA-decapping enzyme 1A isoform X1 [K12610; EC 3.-.-.-]
* DCP1B (113447535): mRNA-decapping enzyme 1B [K12611; EC 3.-.-.-]
* DCP2 (113449056): mRNA-decapping enzyme subunit 2 [K12613; EC 3.6.1.62]
* DDX6 (113441835): probable ATP-dependent RNA helicase DDX6 [K12614; EC 5.6.2.7]
* EDC3 (113442332): enhancer of mRNA-decapping protein 3 [K12615]
* EDC4 (113448420): enhancer of mRNA-decapping protein 4-like [K12616]
* PATL1 (113448822): DNA topoisomerase 2-associated protein PAT1 [K12617]
* XRN1 (113436867): 5'-3' exoribonuclease 1 isoform X1 [K12618; EC 3.1.13.-]
* XRN2 (113436528): 5'-3' exoribonuclease 2 isoform X1 [K12619; EC 3.1.13.-]
* LSM1 (113447201): U6 snRNA-associated Sm-like protein LSm1 [K12620]
* LSM2 (113449347): U6 snRNA-associated Sm-like protein LSm2 [K12621]
* LSM3 (113451679): U6 snRNA-associated Sm-like protein LSm3 [K12622]
* LSM4 (113435236): U6 snRNA-associated Sm-like protein LSm4 [K12623]
* LSM5 (113437308): U6 snRNA-associated Sm-like protein LSm5 [K12624]
* LSM6 (113434747): U6 snRNA-associated Sm-like protein LSm6 [K12625]
* LSM7 (113451152): U6 snRNA-associated Sm-like protein LSm7 [K12626]
* LSM8 (113444352): U6 snRNA-associated Sm-like protein LSm8 [K12627]
* PABPC1L (113434400): polyadenylate-binding protein [K13126]
* PABPC4 (113437650): polyadenylate-binding protein [K13126]
* PABPC1 (113438226): polyadenylate-binding protein [K13126]
* DHX36 (113436916): ATP-dependent RNA helicase DHX36 [K14442; EC 5.6.2.6]
* TOB2 (113434067): protein Tob/BTG [K14443]
* BTG1 (113435167): protein Tob/BTG [K14443]
* TOB1 (113437093): protein Tob/BTG [K14443]
* BTG4 (113441920): protein Tob/BTG [K14443]
* BTG2 (113446088): protein Tob/BTG [K14443]
* 113448167: protein Tob/BTG [K14443]
* 113453148: protein Tob/BTG [K14443]
* NUDT16 (113443346): U8 snoRNA-decapping enzyme isoform X1 [K16855; EC 3.6.1.62, 3.6.1.64]
* DIS3L (113442014): DIS3-like exonuclease 1 [K18681; EC 3.1.13.-]
